# Cagra.4909s0047 targets

Organism: Capsella grandiflora
Source: PlantRegMap
Method: promoter motif matches that lie in conserved elements or pass the FunTFBS conservation filter

Targets with a functional binding site (FunTFBS) (103):
Cagra.0430s0061, Cagra.0427s0012, Cagra.5650s0014, Cagra.2991s0010, Cagra.3467s0006, Cagra.0239s0015, Cagra.6624s0025, Cagra.6942s0035, Cagra.6845s0041, Cagra.0568s0136, Cagra.0342s0054, Cagra.5954s0005, Cagra.1317s0071, Cagra.4396s0062, Cagra.3356s0053, Cagra.0053s0015, Cagra.0535s0006, Cagra.0612s0095, Cagra.0578s0081, Cagra.1226s0085, Cagra.0846s0022, Cagra.0027s0006, Cagra.1226s0086, Cagra.6160s0010, Cagra.0716s0032,
Cagra.0090s0020, Cagra.2007s0042, Cagra.2240s0028, Cagra.0096s0087, Cagra.1472s0014, Cagra.11315s0002, Cagra.0216s0012, Cagra.0380s0017, Cagra.12076s0008, Cagra.4273s0011, Cagra.4538s0004, Cagra.9568s0013, Cagra.8942s0003, Cagra.1508s0052, Cagra.5414s0004, Cagra.1225s0112, Cagra.1671s0337, Cagra.1189s0027, Cagra.0612s0066, Cagra.1365s0094, Cagra.4456s0012, Cagra.0334s0026, Cagra.6777s0002, Cagra.4610s0001, Cagra.1472s0016,
Cagra.1718s0015, Cagra.0926s0045, Cagra.0844s0040, Cagra.2925s0002, Cagra.6745s0002, Cagra.2235s0007, Cagra.9729s0001, Cagra.0736s0023, Cagra.1305s0011, Cagra.0334s0027, Cagra.0684s0020, Cagra.4395s0165, Cagra.0133s0019, Cagra.1961s0053, Cagra.2231s0011, Cagra.0612s0065, Cagra.2468s0006, Cagra.0001s0028, Cagra.4845s0001, Cagra.6357s0007, Cagra.0418s0020, Cagra.0133s0090, Cagra.0402s0045, Cagra.0026s0022, Cagra.1961s0032,
Cagra.1078s0017, Cagra.0612s0026, Cagra.1961s0079, Cagra.10834s0005, Cagra.0090s0019, Cagra.2662s0005, Cagra.4395s0121, Cagra.0086s0015, Cagra.0380s0016, Cagra.1508s0051, Cagra.1953s0001, Cagra.0434s0005, Cagra.0445s0004, Cagra.4399s0014, Cagra.1361s0051, Cagra.1952s0032, Cagra.8193s0003, Cagra.0096s0073, Cagra.0612s0107, Cagra.5557s0006, Cagra.1232s0017, Cagra.0228s0051, Cagra.1655s0011, Cagra.5650s0019, Cagra.0906s0014,
Cagra.23907s0008, Cagra.2954s0005, Cagra.2662s0010

Targets with a motif in a conserved element (506):
Cagra.2519s0049, Cagra.0447s0016, Cagra.3166s0068, Cagra.1671s0370, Cagra.3262s0024, Cagra.1658s0008, Cagra.1261s0028, Cagra.4395s0222, Cagra.2848s0061, Cagra.0050s0124, Cagra.7220s0003, Cagra.1671s0251, Cagra.0228s0055, Cagra.1372s0018, Cagra.4894s0033, Cagra.0448s0006, Cagra.0666s0019, Cagra.3527s0032, Cagra.8996s0014, Cagra.1725s0019, Cagra.12978s0004, Cagra.1508s0173, Cagra.3694s0005, Cagra.6981s0006, Cagra.0716s0062,
Cagra.4497s0012, Cagra.6845s0005, Cagra.0925s0016, Cagra.7526s0012, Cagra.0612s0104, Cagra.4085s0001, Cagra.1043s0002, Cagra.0618s0006, Cagra.0605s0087, Cagra.0578s0037, Cagra.0917s0069, Cagra.1225s0014, Cagra.1695s0024, Cagra.4003s0036, Cagra.2238s0105, Cagra.0812s0009, Cagra.5414s0010, Cagra.0568s0125, Cagra.1681s0003, Cagra.1365s0117, Cagra.2761s0007, Cagra.0053s0011, Cagra.4395s0175, Cagra.5118s0024, Cagra.3745s0018,
Cagra.0753s0001, Cagra.0807s0027, Cagra.6133s0035, Cagra.0027s0015, Cagra.1742s0008, Cagra.1361s0045, Cagra.1961s0039, Cagra.0228s0029, Cagra.0007s0006, Cagra.0228s0054, Cagra.2238s0089, Cagra.0926s0041, Cagra.5641s0004, Cagra.1961s0102, Cagra.2261s0013, Cagra.1744s0020, Cagra.0635s0032, Cagra.1884s0001, Cagra.0448s0032, Cagra.6170s0022, Cagra.0114s0020, Cagra.3356s0046, Cagra.0007s0070, Cagra.0133s0029, Cagra.0430s0021,
Cagra.2420s0016, Cagra.1211s0012, Cagra.0537s0020, Cagra.0077s0008, Cagra.0736s0037, Cagra.1097s0009, Cagra.2238s0090, Cagra.5996s0002, Cagra.4331s0001, Cagra.1968s0112, Cagra.4456s0004, Cagra.1597s0009, Cagra.16435s0003, Cagra.0447s0015, Cagra.0753s0026, Cagra.0483s0076, Cagra.4395s0018, Cagra.3364s0021, Cagra.5070s0022, Cagra.1508s0138, Cagra.1157s0005, Cagra.1255s0005, Cagra.3132s0018, Cagra.0167s0003, Cagra.3807s0003,
Cagra.2007s0041, Cagra.0612s0073, Cagra.4622s0007, Cagra.9332s0001, Cagra.6369s0008, Cagra.0380s0018, Cagra.1336s0013, Cagra.1226s0093, Cagra.4399s0020, Cagra.1742s0009, Cagra.1504s0032, Cagra.2175s0016, Cagra.4306s0010, Cagra.3373s0005, Cagra.7662s0001, Cagra.0114s0051, Cagra.1301s0001, Cagra.3132s0019, Cagra.0568s0107, Cagra.2197s0014, Cagra.1671s0404, Cagra.2179s0034, Cagra.0268s0010, Cagra.0096s0016, Cagra.2622s0027,
Cagra.4082s0006, Cagra.0608s0011, Cagra.3166s0055, Cagra.0003s0002, Cagra.1561s0016, Cagra.0248s0079, Cagra.2848s0048, Cagra.0605s0109, Cagra.5647s0004, Cagra.0888s0012, Cagra.0134s0001, Cagra.0026s0079, Cagra.2240s0034, Cagra.0410s0013, Cagra.0342s0010, Cagra.2692s0006, Cagra.5996s0003, Cagra.0799s0094, Cagra.1561s0063, Cagra.0053s0007, Cagra.3517s0051, Cagra.1914s0014, Cagra.5414s0030, Cagra.0562s0004, Cagra.6160s0029,
Cagra.2306s0026, Cagra.0568s0158, Cagra.2306s0023, Cagra.0568s0078, Cagra.1619s0008, Cagra.10399s0005, Cagra.6942s0045, Cagra.0003s0005, Cagra.8477s0008, Cagra.2213s0001, Cagra.7654s0007, Cagra.6011s0017, Cagra.25917s0014, Cagra.3528s0008, Cagra.0925s0049, Cagra.0084s0026, Cagra.3346s0011, Cagra.3264s0008, Cagra.4538s0006, Cagra.0248s0059, Cagra.2991s0028, Cagra.14813s0005, Cagra.4909s0004, Cagra.1889s0012, Cagra.4237s0002,
Cagra.15322s0009, Cagra.0248s0125, Cagra.1383s0012, Cagra.2387s0005, Cagra.1085s0045, Cagra.1504s0030, Cagra.1742s0007, Cagra.10510s0007, Cagra.1232s0004, Cagra.1671s0282, Cagra.1561s0024, Cagra.2418s0032, Cagra.2515s0056, Cagra.1671s0380, Cagra.3217s0005, Cagra.0736s0029, Cagra.2007s0020, Cagra.1889s0013, Cagra.2961s0034, Cagra.0094s0030, Cagra.0993s0039, Cagra.0799s0026, Cagra.0558s0013, Cagra.10445s0012, Cagra.1671s0292,
Cagra.0050s0068, Cagra.1262s0023, Cagra.1569s0011, Cagra.1681s0005, Cagra.1080s0018, Cagra.0167s0002, Cagra.2374s0063, Cagra.1189s0013, Cagra.3706s0004, Cagra.3166s0030, Cagra.6624s0028, Cagra.0154s0002, Cagra.0925s0048, Cagra.0062s0026, Cagra.4318s0002, Cagra.3501s0072, Cagra.1772s0025, Cagra.0094s0029, Cagra.0418s0004, Cagra.0133s0036, Cagra.4396s0007, Cagra.1595s0022, Cagra.9514s0002, Cagra.1658s0009, Cagra.1085s0031,
Cagra.1822s0006, Cagra.0891s0055, Cagra.0824s0091, Cagra.22847s0002, Cagra.9217s0025, Cagra.12113s0003, Cagra.7623s0001, Cagra.27134s0001, Cagra.1361s0016, Cagra.5641s0005, Cagra.1714s0010, Cagra.0402s0010, Cagra.1216s0011, Cagra.2692s0033, Cagra.1508s0174, Cagra.3527s0066, Cagra.0568s0241, Cagra.0050s0043, Cagra.2438s0022, Cagra.18121s0006, Cagra.2849s0011, Cagra.3501s0067, Cagra.1415s0013, Cagra.2374s0005, Cagra.2767s0003,
Cagra.22718s0003, Cagra.6170s0017, Cagra.0096s0089, Cagra.0248s0078, Cagra.0613s0007, Cagra.1772s0006, Cagra.0259s0005, Cagra.9380s0003, Cagra.0050s0015, Cagra.1995s0012, Cagra.1262s0024, Cagra.0951s0002, Cagra.1443s0013, Cagra.0534s0023, Cagra.5163s0003, Cagra.0083s0002, Cagra.6624s0037, Cagra.13170s0006, Cagra.8551s0006, Cagra.5588s0014, Cagra.0596s0016, Cagra.0342s0011, Cagra.0594s0008, Cagra.0897s0033, Cagra.1194s0065,
Cagra.2257s0003, Cagra.0114s0044, Cagra.0133s0063, Cagra.3822s0001, Cagra.7127s0007, Cagra.1225s0025, Cagra.0608s0010, Cagra.1725s0018, Cagra.2767s0008, Cagra.3356s0047, Cagra.4686s0002, Cagra.0551s0032, Cagra.0686s0004, Cagra.0104s0026, Cagra.0612s0022, Cagra.0537s0019, Cagra.1305s0012, Cagra.14503s0006, Cagra.4553s0006, Cagra.0578s0036, Cagra.0450s0026, Cagra.13424s0007, Cagra.0664s0036, Cagra.7286s0002, Cagra.0834s0040,
Cagra.0876s0010, Cagra.1696s0032, Cagra.1681s0002, Cagra.1043s0001, Cagra.10745s0006, Cagra.4399s0009, Cagra.0456s0004, Cagra.0558s0010, Cagra.2238s0104, Cagra.1036s0012, Cagra.1595s0023, Cagra.0096s0081, Cagra.0622s0008, Cagra.0897s0028, Cagra.1194s0045, Cagra.1451s0018, Cagra.6943s0031, Cagra.2849s0012, Cagra.10304s0023, Cagra.3675s0007, Cagra.1671s0371, Cagra.3501s0051, Cagra.1361s0006, Cagra.0026s0031, Cagra.0487s0021,
Cagra.23907s0009, Cagra.1671s0247, Cagra.4627s0004, Cagra.1671s0242, Cagra.2306s0025, Cagra.1085s0040, Cagra.0753s0027, Cagra.1013s0005, Cagra.1725s0096, Cagra.7234s0001, Cagra.1220s0006, Cagra.5588s0013, Cagra.4395s0174, Cagra.1535s0021, Cagra.2515s0057, Cagra.1561s0025, Cagra.4222s0008, Cagra.6197s0019, Cagra.4849s0015, Cagra.2369s0002, Cagra.0568s0124, Cagra.1957s0007, Cagra.0056s0004, Cagra.5494s0005, Cagra.0925s0072,
Cagra.0434s0041, Cagra.0450s0011, Cagra.0578s0027, Cagra.1968s0091, Cagra.1945s0006, Cagra.0448s0005, Cagra.2252s0016, Cagra.5070s0021, Cagra.0799s0093, Cagra.3346s0013, Cagra.0450s0014, Cagra.1013s0006, Cagra.1399s0004, Cagra.0096s0090, Cagra.0834s0057, Cagra.0926s0063, Cagra.3823s0015, Cagra.0402s0009, Cagra.0483s0022, Cagra.10427s0020, Cagra.1365s0075, Cagra.1103s0001, Cagra.23907s0013, Cagra.0551s0031, Cagra.1961s0104,
Cagra.4003s0028, Cagra.1329s0008, Cagra.2625s0023, Cagra.3756s0007, Cagra.0316s0041, Cagra.7865s0017, Cagra.15822s0014, Cagra.1201s0003, Cagra.2848s0017, Cagra.0824s0090, Cagra.8632s0014, Cagra.0666s0039, Cagra.0026s0078, Cagra.20893s0007, Cagra.0824s0002, Cagra.2238s0092, Cagra.4395s0101, Cagra.0917s0024, Cagra.0897s0073, Cagra.1517s0042, Cagra.0114s0019, Cagra.6952s0002, Cagra.2243s0007, Cagra.1718s0016, Cagra.0216s0004,
Cagra.1393s0006, Cagra.0946s0045, Cagra.0053s0008, Cagra.0205s0001, Cagra.6745s0005, Cagra.3501s0101, Cagra.3373s0011, Cagra.2179s0040, Cagra.4440s0007, Cagra.15487s0003, Cagra.0664s0018, Cagra.2438s0006, Cagra.2236s0028, Cagra.4396s0002, Cagra.0050s0125, Cagra.1194s0002, Cagra.4082s0005, Cagra.0083s0003, Cagra.1268s0013, Cagra.1822s0005, Cagra.0154s0039, Cagra.0154s0005, Cagra.1787s0006, Cagra.0483s0033, Cagra.1383s0013,
Cagra.3517s0026, Cagra.3519s0002, Cagra.0926s0109, Cagra.8024s0003, Cagra.1393s0004, Cagra.4003s0037, Cagra.2252s0010, Cagra.0117s0013, Cagra.1671s0252, Cagra.0342s0028, Cagra.0650s0005, Cagra.6170s0023, Cagra.6254s0033, Cagra.2315s0012, Cagra.2117s0065, Cagra.5497s0024, Cagra.0096s0068, Cagra.1157s0023, Cagra.2848s0042, Cagra.0053s0003, Cagra.0596s0029, Cagra.21096s0002, Cagra.0716s0090, Cagra.3434s0001, Cagra.0618s0007,
Cagra.0004s0017, Cagra.6845s0057, Cagra.10745s0005, Cagra.3356s0041, Cagra.4395s0011, Cagra.4894s0002, Cagra.0007s0071, Cagra.4962s0005, Cagra.7865s0018, Cagra.0596s0053, Cagra.1131s0027, Cagra.7254s0003, Cagra.18132s0001, Cagra.0205s0002, Cagra.0839s0007, Cagra.0612s0063, Cagra.9536s0003, Cagra.17186s0002, Cagra.0925s0053, Cagra.0542s0052, Cagra.1742s0026, Cagra.1742s0031, Cagra.8563s0005, Cagra.1695s0033, Cagra.3501s0122,
Cagra.2636s0018, Cagra.2438s0025, Cagra.2093s0008, Cagra.0062s0036, Cagra.8996s0006, Cagra.6777s0012, Cagra.1986s0004, Cagra.2007s0043, Cagra.1981s0004, Cagra.0824s0001, Cagra.1399s0003, Cagra.2374s0058, Cagra.0056s0003, Cagra.2315s0010, Cagra.0612s0004, Cagra.5641s0019, Cagra.2636s0006, Cagra.0834s0041, Cagra.2637s0003, Cagra.3501s0117, Cagra.1961s0096, Cagra.0062s0027, Cagra.0327s0003, Cagra.0799s0021, Cagra.0050s0132,
Cagra.0402s0035, Cagra.0698s0019, Cagra.2093s0006, Cagra.5070s0001, Cagra.2636s0011, Cagra.2636s0010
